# Cell wall organisation > cellulose > cellulose synthase complex (CSC) > CSC trafficking > regulatory protein (SHOU4)

Organism: Aegilops tauschii
Source: MapMan bin assignment (PLAZA 5.0)

Genes assigned to this bin (2):
- AET7Gv20690300
- AET2Gv20952900

Identifier: 21.1.1.3.1
Parent bin: Cell wall organisation > cellulose > cellulose synthase complex (CSC) > CSC trafficking
